Fatty acid biosynthesis in Thermoflavifilum thermophilum

Class: Lipid metabolism. Proteins placed by automatic annotation (unreviewed entries).

Member: beta-ketoacyl-[acyl-carrier-protein] synthase III (EC 2.3.1.180). Genes: fabH (SAMN05660895_0533, A0A1I7N3W9)
  malonyl-[ACP] + acetyl-CoA + H(+) = 3-oxobutanoyl-[ACP] + CO2 + CoA [RHEA:12080]
Member: 3-oxoacyl-[acyl-carrier-protein] reductase (EC 1.1.1.100). Genes: SAMN05660895_0848 (A0A1I7N7L0)
  a (3R)-hydroxyacyl-[ACP] + NADP(+) = a 3-oxoacyl-[ACP] + NADPH + H(+) [RHEA:17397]
Member: beta-ketoacyl-[acyl-carrier-protein] synthase I (EC 2.3.1.41); beta-ketoacyl-[acyl-carrier-protein] synthase II (EC 2.3.1.179). Genes: SAMN05660895_1447 (A0A1I7NDM5)
  a fatty acyl-[ACP] + malonyl-[ACP] + H(+) = a 3-oxoacyl-[ACP] + holo-[ACP] + CO2 [RHEA:22836]
  (9Z)-hexadecenoyl-[ACP] + malonyl-[ACP] + H(+) = 3-oxo-(11Z)-octadecenoyl-[ACP] + holo-[ACP] + CO2 [RHEA:55040]
Other members. Genes: acpP (SAMN05660895_1446, A0A1I7NDJ4), SAMN05660895_2200 (A0A1I7NKT5)
